AGORA2 Anaeroplasma bactoclasticum ATCC 27112: CoA synthesis
Organism: Anaeroplasma bactoclasticum ATCC 27112
7 reactions and 4 genes.

1. acyl-carrier protein synthase (ACPS1), EC 2.7.8.7
   apoprotein + Coenzyme A → acyl carrier protein + proton + adenosine 3,5-bismonophosphate(4-)  (cytosol)

2. 2 dehydropantoate 2 reductase (DPRr), EC 1.1.1.169
   2-Dehydropantoate + proton + Nicotinamide adenine dinucleotide phosphate - reduced ⇌ Nicotinamide adenine dinucleotide phosphate + (R)-Pantoate  (cytosol)
   Genes: Anaeroplasma_bactoclasticum_ATCC_27112__.RAST.CDS.1091

3. Pantothenate Kinase (PNTK), EC 2.7.1.33
   ATP + (R)-Pantothenate → D-4-Phosphopantothenate + ADP + proton  (cytosol)
   Genes: Anaeroplasma_bactoclasticum_ATCC_27112__.RAST.CDS.1334

4. Phosphopantothenate-Cysteine Ligase (PPNCL3), EC 6.3.2.-, 6.3.2.5
   D-4-Phosphopantothenate + ATP + L-cysteine → N-((R)-4-Phosphopantothenoyl)-L-cysteine + AMP + proton + Diphosphate  (cytosol)

5. Phosphopantothenoylcysteine Decarboxylase (PPCDC), EC 4.1.1.36
   N-((R)-4-Phosphopantothenoyl)-L-cysteine + proton → Carbon dioxide + Pantetheine 4-phosphate  (cytosol)

6. Phosphopantetheine Adenylyltransferase (Ec 2.7.7.3) (PTPAT)
   ATP + proton + Pantetheine 4-phosphate → Dephospho-CoA + Diphosphate  (cytosol)
   Genes: Anaeroplasma_bactoclasticum_ATCC_27112__.RAST.CDS.565

7. Dephospho Coenzyme A Kinase (DPCOAK), EC 2.7.1.24
   ATP + Dephospho-CoA → ADP + Coenzyme A + proton  (cytosol)
   Genes: Anaeroplasma_bactoclasticum_ATCC_27112__.RAST.CDS.1184

Genes: Anaeroplasma_bactoclasticum_ATCC_27112__.RAST.CDS.1184, Anaeroplasma_bactoclasticum_ATCC_27112__.RAST.CDS.1091, Anaeroplasma_bactoclasticum_ATCC_27112__.RAST.CDS.1334, Anaeroplasma_bactoclasticum_ATCC_27112__.RAST.CDS.565